Organism: Solimonas K1W22B-7, genome GCF_003428335.1 (Gammaproteobacteria); 5 of 37 orthologous groups of one pathway present.

- FlgN, Flagellar biosynthesis/type III secretory pathway chaperone FlgN (COG3418): D0B54_RS17780 (WP_162932515.1, 156 aa)
- MltE, Lytic murein transglycosylase or regulatory protein (may contain LysM/invasin domain), includes type III secretion system proteins IagB/IpgF/YsaH (COG0741): D0B54_RS18235 (WP_205527169.1, 232 aa), D0B54_RS22010 (WP_117294182.1, 618 aa), D0B54_RS22920 (WP_117294535.1, 652 aa), D0B54_RS22930 (WP_240433499.1, 209 aa)
- SctL, Flagellar biosynthesis/Type III secretion system stator protein FliH/YscL/OrgB/HrpE, SctL family (COG1317): D0B54_RS04945 (WP_117289751.1, 247 aa), D0B54_RS05845 (WP_117290085.1, 197 aa)
- SctN, Flagellar biosynthesis/Type III secretion system ATPase FliI/YscN/InvC/EscN, SctN family (COG1157): D0B54_RS04950 (WP_117289752.1, 439 aa), D0B54_RS05850 (WP_117290087.1, 449 aa)
- SctQ, Flagellar biosynthesis/Type III secretion system protein FliN/YscQ/SpaO/HrcQ, SctQ family (COG1886): D0B54_RS04980 (WP_117289765.1, 110 aa), D0B54_RS05670 (WP_117290019.1, 112 aa)
Not found in this genome: LcrH (COG6021), LcrQ (COG6030), SctA (COG6009), SctB (COG6010), SctD (COG6011), SctE (COG5613), SctF (COG6012), SctG (COG3126), SctI (COG6013), SctJ (COG4669), SctK (COG6014), SctO (COG6015), SctP (COG6016), SctR (COG4790), SctS (COG4794), SctT (COG4791), SctU (COG4792), SctV (COG4789), SctW (COG6017), SycN (COG6023), TyeA (COG6024), YlqH (COG2257), YopE (COG6025), YopH (COG5599), YopM (COG4886), YopP (COG6026), YopR (COG6028), YopT (COG6029), YscB (COG6020), YscE (COG6019), YscG (COG6018), YscX (COG6022)

Pathway or system: Type III secretion system.
